# Teichoic acid biosynthesis - Pseudogulbenkiania sp. NH8B
KEGG pathway pse00552
Organism: Pseudogulbenkiania sp. NH8B (Prokaryotes > Bacteria > Betaproteobacteria > Pseudogulbenkiania)
The steps and any description are KEGG's general ones. This genome's genes are matched to them by orthology.
Class: Metabolism > Glycan biosynthesis and metabolism

[Reactions]
* di-trans,poly-cis-Undecaprenyl diphosphate => di-trans,poly-cis-Undecaprenyl phosphate. di-trans,poly-cis-Undecaprenyl diphosphate + H2O <=> di-trans,poly-cis-Undecaprenyl phosphate + Orthophosphate (R05627, EC 3.6.1.27). Catalysed by undecaprenyl-diphosphatase: NH8B_3522; undecaprenyl-diphosphatase: NH8B_3464.
* UDP-N-acetyl-alpha-D-glucosamine => UDP-2-acetamido-4-dehydro-2,6-dideoxyglucose. UDP-N-acetyl-alpha-D-glucosamine <=> UDP-2-acetamido-4-dehydro-2,6-dideoxyglucose + H2O (R10266, EC 4.2.1.135). Catalysed by UDP-N-acetylglucosamine 4,6-dehydratase: capD (NH8B_0428).
